Organism: Solanum tuberosum
Source: MapMan bin assignment (PLAZA 5.0)

Genes assigned to this bin (4):
LOC102580958 LOC102582289 LOC102583824 LOC102586339

MapMan bin: Solute transport > channels > anion channel (SLAC)
Identifier: 24.3.10
Parent bin: Solute transport > channels
